One subsystem of L1_c (haecon-GEM), a genome-scale metabolic model of Haemonchus contortus: 114 reactions and 29 genes.

- cholesterol [cytosol] <-> cholesterol [extracellular]. MAR00018, encoded by V3C99_019077.
- cholesterol-ester pool [extracellular] -> cholesterol-ester pool [lysosome]. MAR00019, encoded by V3C99_001444.
- ATP [cytosol] + H2O [cytosol] + tricosanoic acid [cytosol] -> ADP [cytosol] + H+ [cytosol] + Pi [cytosol] + tricosanoic acid [extracellular]. MAR00329, encoded by V3C99_003397.
- ATP [cytosol] + H2O [cytosol] + ximenic acid [cytosol] -> ADP [cytosol] + H+ [cytosol] + Pi [cytosol] + ximenic acid [extracellular]. MAR00347, encoded by V3C99_003397.
- O2- [cytosol] <-> O2- [extracellular]. Transport of O2- (c to e), no gene assigned.
- adenine [cytosol] <-> adenine [extracellular]. Transport of adenine (c to e), encoded by V3C99_006581 or V3C99_006620.
- hypoxanthine [cytosol] <-> hypoxanthine [extracellular]. Transport of hypoxanthine (c to e), encoded by V3C99_006581 or V3C99_006620.
- NH3 [cytosol] <-> NH3 [extracellular]. Transport of NH3 (c to e), encoded by V3C99_016113.
- uracil [cytosol] <-> uracil [extracellular]. Transport of uracil (c to e), encoded by V3C99_006581 or V3C99_006620.
- O2 [cytosol] <-> O2 [extracellular]. Transport of O2 (c to e), no gene assigned.
- CO2 [cytosol] <-> CO2 [extracellular]. Transport of CO2 (c to e), no gene assigned.
- UTP [cytosol] <-> UTP [extracellular]. Transport of UTP (c to e), no gene assigned.
- acetaldehyde [cytosol] <-> acetaldehyde [extracellular]. Transport of acetaldehyde (c to e), no gene assigned.
- ribose [cytosol] <-> ribose [extracellular]. Transport of ribose (c to e), no gene assigned.
- nicotinamide [cytosol] <-> nicotinamide [extracellular]. Transport of nicotinamide (c to e), no gene assigned.
- guanine [cytosol] <-> guanine [extracellular]. Transport of guanine (c to e), encoded by V3C99_006581 or V3C99_006620.
- NH4+ [cytosol] <-> NH4+ [extracellular]. Transport of NH4+ (c to e), encoded by V3C99_016113.
- adenosine [cytosol] <-> adenosine [extracellular]. Transport of adenosine (c to e), encoded by V3C99_006581 or V3C99_006620.
- inosine [cytosol] <-> inosine [extracellular]. Transport of inosine (c to e), encoded by V3C99_006581 or V3C99_006620.
- histidine [cytosol] <-> histidine [extracellular]. Transport of histidine (c to e), encoded by V3C99_000117 or V3C99_007156.
- tyrosine [cytosol] <-> tyrosine [extracellular]. Transport of tyrosine (c to e), encoded by V3C99_000117 or V3C99_007156.
- glycine [extracellular] -> glycine [cytosol]. Transport of glycine (e to c), encoded by V3C99_000117 or V3C99_007156.
- alanine [cytosol] + glycine [extracellular] <-> alanine [extracellular] + glycine [cytosol]. MAR05458, encoded by V3C99_007156.
- alanine [cytosol] + methionine [extracellular] <-> alanine [extracellular] + methionine [cytosol]. MAR05475, encoded by V3C99_004581 or V3C99_007156.
- alanine [cytosol] + proline [extracellular] <-> alanine [extracellular] + proline [cytosol]. MAR05481, encoded by V3C99_004581 or V3C99_007156.
- alanine [cytosol] + phenylalanine [extracellular] <-> alanine [extracellular] + phenylalanine [cytosol]. MAR05477, encoded by V3C99_004581 or V3C99_007156.
- aspartate [extracellular] + Na+ [extracellular] + proline [cytosol] -> aspartate [cytosol] + Na+ [cytosol] + proline [extracellular]. Aspartate Intake by System Asct-1 Transporter, encoded by V3C99_017115. ISBN:9780121533502 chapter 10, pages 389-391
- glutamine [cytosol] <-> glutamine [extracellular]. MAR05078, encoded by V3C99_000117 or V3C99_007156.
- tryptophan [cytosol] <-> tryptophan [extracellular]. Transport of tryptophan (c to e), encoded by V3C99_000117 or V3C99_007156.
- leucine [cytosol] <-> leucine [extracellular]. Transport of leucine (c to e), encoded by V3C99_000117 or V3C99_007156.
- leucine [cytosol] + 3-Methylhistidine [extracellular] <-> leucine [extracellular] + 3-Methylhistidine [cytosol]. Transport of Methyl-Histidine by System L Transport (Lat1) (EC 3.1.1.4), no gene assigned.
- asparagine [extracellular] -> asparagine [cytosol]. MAR05088, encoded by V3C99_000117 or V3C99_007156.
- valine [cytosol] <-> valine [extracellular]. Transport of valine (c to e), encoded by V3C99_000117 or V3C99_007156.
- threonine [extracellular] -> threonine [cytosol]. MAR05091, encoded by V3C99_000117 or V3C99_007156.
- isoleucine [cytosol] <-> isoleucine [extracellular]. Transport of isoleucine (c to e), encoded by V3C99_000117 or V3C99_007156.
- apoA1 [cytosol] <-> apoA1 [extracellular]. MAR05206, no gene assigned.
- ATP [cytosol] <-> ATP [extracellular]. Transport of ATP (c to e), no gene assigned.
- bilirubin-bisglucuronoside [cytosol] <-> bilirubin-bisglucuronoside [extracellular]. MAR06250, encoded by V3C99_016859.
- deoxyguanosine [cytosol] <-> deoxyguanosine [extracellular]. Transport of deoxyguanosine (c to e), encoded by V3C99_006581 or V3C99_006620.
- deoxyadenosine [cytosol] <-> deoxyadenosine [extracellular]. Transport of deoxyadenosine (c to e), encoded by V3C99_006581 or V3C99_006620.
- gamma-tocopherol [cytosol] <-> gamma-tocopherol [extracellular]. MAR06462, no gene assigned.
- alpha-tocopherol [cytosol] <-> alpha-tocopherol [extracellular]. Transport of alpha-tocopherol (c to e), encoded by V3C99_001444 and V3C99_019077.
- riboflavin [cytosol] <-> riboflavin [extracellular]. MAR06505, no gene assigned.
- FAD [cytosol] <-> FAD [extracellular]. Transport of FAD (c to e), encoded by V3C99_005618 or V3C99_005619 or V3C99_007982 or V3C99_010606 or V3C99_010675 or V3C99_014689 or V3C99_016689.
- 1-organyl-2-lyso-sn-glycero-3-phosphocholine [cytosol] <-> 1-organyl-2-lyso-sn-glycero-3-phosphocholine [extracellular]. Transport of 1-organyl-2-lyso-sn-glycero-3-phosphocholine (c to e), no gene assigned.
- heme [cytosol] <-> heme [extracellular]. Transport of heme (c to e), encoded by V3C99_008181.
- ADP [cytosol] -> ADP [extracellular]. Transport of ADP (c to e), no gene assigned.
- calcidiol [cytosol] <-> calcidiol [extracellular]. Transport of calcidiol (c to e), no gene assigned.
- H2O2 [cytosol] <-> H2O2 [extracellular]. Transport of H2O2 (c to e), no gene assigned.
- aquacob(III)alamin [extracellular] -> aquacob(III)alamin [cytosol]. Transport of aquacob(III)alamin (e to c), no gene assigned.
- L-carnitine [cytosol] <-> L-carnitine [extracellular]. Transport of L-carnitine (c to e), encoded by V3C99_005356.
- retinoate [cytosol] <-> retinoate [extracellular]. Transport of retinoate (c to e), no gene assigned.
- biotin [extracellular] + 2 Na+ [extracellular] -> biotin [cytosol] + 2 Na+ [cytosol]. MAR09609, encoded by V3C99_009171.
- 5-deoxyadenosine [cytosol] <-> 5-deoxyadenosine [extracellular]. MAR09637, no gene assigned.
- sphingosine [cytosol] <-> sphingosine [extracellular]. MAR09641, no gene assigned.
- glycogen [cytosol] <-> glycogen [extracellular]. MAR09728, no gene assigned.
- 1,2-diacylglycerol-LD-TAG pool [extracellular] <-> 1,2-diacylglycerol-LD-TAG pool [cytosol]. Diacylglycerol Transport (EC 2.7.1.107), no gene assigned.
- 2-lysolecithin pool [extracellular] <-> 2-lysolecithin pool [cytosol]. Lysophosphatidylcholine Transport, no gene assigned.
- 1-acylglycerol-3P pool [extracellular] <-> 1-acylglycerol-3P pool [cytosol]. Monoacylglycerol 2 Transport (EC 1.2.1.5), no gene assigned.
- H+ [extracellular] + NH4+ [cytosol] <-> H+ [cytosol] + NH4+ [extracellular]. Transport of Ammonium ion via Proton Antiport (EC 2.7.4.6), encoded by V3C99_016113.
- PE-LD pool [extracellular] <-> PE-LD pool [cytosol]. Phosphatidylethanolamine Transport (EC 2.3.1.12), no gene assigned.
- PG-CL pool [extracellular] <-> PG-CL pool [cytosol]. Phosphatidylglycerol Transport (EC 3.1.3.18), no gene assigned.
- PS-LD pool [extracellular] <-> PS-LD pool [cytosol]. Transport of Phosphatidylserine (EC 2.7.8.8), no gene assigned.
- cholesterol-ester pool [extracellular] <-> cholesterol-ester pool [cytosol]. Cholesterol Ester Transporter, no gene assigned.
- Pi [cytosol] -> Pi [extracellular]. Facilitated Diffusion (EC 4.2.1.1), encoded by V3C99_001264 or V3C99_001270.
- GSH [cytosol] -> GSH [extracellular]. Utilized Transport (EC 1.8.1.9), no gene assigned.
- GSH [cytosol] + HCO3- [cytosol] + taurolithocholate [extracellular] <-> GSH [extracellular] + HCO3- [extracellular] + taurolithocholate [cytosol]. MAR06061, encoded by V3C99_014582.
- HCO3- [extracellular] + PEP [cytosol] <-> HCO3- [cytosol] + PEP [extracellular]. Transport of Phosphoenolpyruvate (EC 1.5.1.2), no gene assigned.
- glutathionyl-leukotriene C4 [cytosol] + HCO3- [cytosol] + taurolithocholate [extracellular] <-> glutathionyl-leukotriene C4 [extracellular] + HCO3- [extracellular] + taurolithocholate [cytosol]. MAR06071, encoded by V3C99_014582.
- glutathionyl-leukotriene C4 [cytosol] + HCO3- [cytosol] + sulfotaurolithocholate [extracellular] <-> glutathionyl-leukotriene C4 [extracellular] + HCO3- [extracellular] + sulfotaurolithocholate [cytosol]. MAR06089, encoded by V3C99_014582.
- HCO3- [cytosol] + S-glutathionyl-2-4-dinitrobenzene [cytosol] + sulfotaurolithocholate [extracellular] <-> HCO3- [extracellular] + S-glutathionyl-2-4-dinitrobenzene [extracellular] + sulfotaurolithocholate [cytosol]. MAR06090, encoded by V3C99_014582.
- bilirubin [extracellular] + HCO3- [cytosol] + S-glutathionyl-2-4-dinitrobenzene [cytosol] <-> bilirubin [cytosol] + HCO3- [extracellular] + S-glutathionyl-2-4-dinitrobenzene [extracellular]. MAR06109, encoded by V3C99_014582.
- ubiquinone [extracellular] <-> ubiquinone [cytosol]. Transport of Q10, no gene assigned.
- dCMP [extracellular] <-> dCMP [cytosol]. Transport of dCMP, no gene assigned.
- ethanolamine-phosphate [extracellular] <-> ethanolamine-phosphate [cytosol]. Transport of Ethanolamine Phosphate, no gene assigned.
- fumarate [extracellular] <-> fumarate [cytosol]. Transport of Fumarate, no gene assigned.
- glucuronate [extracellular] <-> glucuronate [cytosol]. Transport of D-Glucuronate, no gene assigned.
- xanthosine-5-phosphate [extracellular] <-> xanthosine-5-phosphate [cytosol]. Transport of XMP, no gene assigned.
- 3-phospho-D-glycerate [extracellular] <-> 3-phospho-D-glycerate [cytosol]. Transport of 3-Phospho-D-Glycerate, no gene assigned.
- sn-glycerol-3-phosphate [extracellular] <-> sn-glycerol-3-phosphate [cytosol]. Transport of Glycerophosphoric Acid, no gene assigned.
- AKG [cytosol] + folate [extracellular] + Na+ [extracellular] <-> AKG [extracellular] + folate [cytosol] + Na+ [cytosol]. Folate Transport by Oat1, encoded by V3C99_016859.
- AKG [cytosol] + MAM02403e [extracellular] <-> AKG [extracellular] + MAM02403c [cytosol]. MAR06026, no gene assigned.
- H+ [extracellular] + MAM02403e [extracellular] <-> H+ [cytosol] + MAM02403c [cytosol]. MAR05998, no gene assigned.
- folate [extracellular] + sulfate [cytosol] <-> folate [cytosol] + sulfate [extracellular]. Folate Transport by Oats, encoded by V3C99_011097 or V3C99_016859.
- methylmalonate [cytosol] + sulfate [extracellular] <-> sulfate [cytosol] + methylmalonate [extracellular]. Transport of Methylmalonate, Antiport with Sulphate, no gene assigned.
- methylmalonate [cytosol] + Pi [extracellular] <-> Pi [cytosol] + methylmalonate [extracellular]. Transport of Methylmalonate, Antiport with Phsophate, no gene assigned.
- Na+ [cytosol] + O-propanoylcarnitine [cytosol] -> Na+ [extracellular] + O-propanoylcarnitine [extracellular]. Transport of O-Propanoylcarnitine, encoded by V3C99_005356.
- Na+ [cytosol] + octadecenoylcarnitine(5) [cytosol] -> Na+ [extracellular] + octadecenoylcarnitine(5) [extracellular]. Transport of L-Oleoylcarnitine, encoded by V3C99_005356.
- (9E)-octadecenoylcarnitine [cytosol] + Na+ [cytosol] <-> Na+ [extracellular] + (9E)-octadecenoylcarnitine [extracellular]. Transport of Elaidic Carnitine, Sodium Symport (EC 3.1.1.4), no gene assigned.
- (9E)-octadecenoylcarnitine [cytosol] <-> (9E)-octadecenoylcarnitine [extracellular]. MAR10178, no gene assigned.
- Na+ [cytosol] + tetradecenoylcarnitine(5) [cytosol] <-> Na+ [extracellular] + tetradecenoylcarnitine(5) [extracellular]. Transport of Tetradecanoyl Carnitine, Sodium Symport (EC 3.1.1.4), no gene assigned.
- Acetyl-L-Lysine [cytosol] <-> Acetyl-L-Lysine [extracellular]. Transport of Acetyl-Lysine, Extracellular (EC 3.1.1.4), no gene assigned.
- SAM [cytosol] <-> SAM [extracellular]. Transport of S-Adenosyl-L-Methionine, Paracellular Transport (EC 3.1.1.4), no gene assigned.
- hexanoyl-CoA [cytosol] <-> hexanoyl-CoA [extracellular]. Transport of Hexanoate, Cytosol, no gene assigned.
- linoleic-carnitine [cytosol] <-> linoleic-carnitine [extracellular]. Transport of Linoleyl Carnitine, Diffusion, no gene assigned.
- tetrahydrobiopterin [cytosol] <-> tetrahydrobiopterin [extracellular]. Transport of 5,6,7,8-Tetrahydrobiopterin, no gene assigned.
- O-acetylcarnitine [extracellular] <-> O-acetylcarnitine [cytosol]. Transport of Acetyl Carnitine, no gene assigned.
- malonyl-carnitine [extracellular] <-> malonyl-carnitine [cytosol]. Transport of Malonyl Carnitine, no gene assigned.
- Hexanoyl Carnitine [extracellular] <-> Hexanoyl Carnitine [cytosol]. Transport of Hexanoyl Carnitine, no gene assigned.
- PI pool [cytosol] <-> PI pool [extracellular]. Transport of 1-Phosphatidyl-1D-Myo-Inositol (EC 3.6.3.44, 3.6.3.1), no gene assigned.
- H+ [extracellular] + 5,10-methylene-THF [extracellular] -> 5,10-methylene-THF [cytosol] + H+ [cytosol]. Transport by Pcet into Extracellular Space, encoded by V3C99_008181.
- calcitriol [extracellular] -> calcitriol [cytosol]. Transport As Vitamin D, encoded by V3C99_001444 or V3C99_001936 or V3C99_019077.
- 13-cis-retinoate [cytosol] <-> 13-cis-retinoate [extracellular]. Transport of 13-Cis-Retinoate, no gene assigned.
- 9-cis-retinoate [cytosol] <-> 9-cis-retinoate [extracellular]. Transport of 9-Cis-Retinoate, no gene assigned.
- sphinganine [extracellular] <-> sphinganine [cytosol]. Passive Diffusion into Extracellular Space, no gene assigned.
- biomass [cytosol] -> biomass [extracellular]. MAR10023, no gene assigned.
- 1,2-diacylglycerol-LD-PC pool [cytosol] -> 1,2-diacylglycerol-LD-PC pool [extracellular]. 1,2-diacylglycerol-LD-PC pool transport(Cytosol to Extracellular), no gene assigned.
- arginine [extracellular] -> arginine [cytosol]. MAR05068, encoded by V3C99_011188 or V3C99_013404.
- lysine [extracellular] -> lysine [cytosol]. Transport of lysine (e to c), encoded by V3C99_011188 or V3C99_013404.
- H2O [cytosol] <-> H2O [extracellular]. Transport of H2O (c to e), no gene assigned.
- H+ [extracellular] <-> H+ [cytosol]. MAR11318, no gene assigned.
- serine [extracellular] -> serine [cytosol]. MAR05079, encoded by V3C99_000117 or V3C99_007156.
- cystine [extracellular] + serine [cytosol] -> cystine [cytosol] + serine [extracellular]. MAR08687, encoded by V3C99_007156 and V3C99_011790.
- lysine [extracellular] + serine [cytosol] -> lysine [cytosol] + serine [extracellular]. MAR05910, no gene assigned.

Genes: V3C99_019077, V3C99_001444, V3C99_003397, V3C99_006581, V3C99_006620, V3C99_016113, V3C99_000117, V3C99_007156, V3C99_016859, V3C99_005618, V3C99_005619, V3C99_007982, V3C99_010606, V3C99_010675, V3C99_014689, V3C99_016689, V3C99_008181, V3C99_005356, V3C99_011790, V3C99_009171, V3C99_001264, V3C99_001270, V3C99_017115, V3C99_011097, V3C99_001936, V3C99_014582, V3C99_011188, V3C99_013404, V3C99_004581

Subsystem: Extracellular transport